Translation factors in Psychroserpens ponticola MSW6

Genome GCF_023556315.2 (Bacteroidota); 12 of 21 orthologous groups present.

- SUI1, Translation initiation factor 1 (eIF-1/SUI1) (COG0023): MUN68_RS07035 (WP_249994355.1, 110 aa)
- TufA, Translation elongation factor EF-Tu, a GTPase (COG0050): MUN68_RS08355 (WP_272792442.1, 216 aa), MUN68_RS12050 (WP_249995792.1, 395 aa)
- Pth, Peptidyl-tRNA hydrolase (COG0193; EC 3.1.1.29): MUN68_RS00170 (WP_249996323.1, 188 aa)
- PrfA, Protein chain release factor RF1 (COG0216): MUN68_RS03025 (WP_249995241.1, 358 aa)
- Efp, Translation elongation factor P (EF-P)/translation initiation factor 5A (eIF-5A) (COG0231): MUN68_RS06395 (WP_249994090.1, 188 aa)
- Tsf, Translation elongation factor EF-Ts (COG0264): MUN68_RS00490 (WP_249996402.1, 324 aa)
- InfC, Translation initiation factor IF-3 (COG0290): MUN68_RS04725 (WP_249997220.1, 164 aa)
- InfA, Translation initiation factor IF-1 (COG0361): MUN68_RS02475 (WP_026753784.1, 71 aa)
- FusA, Translation elongation factor EF-G, a GTPase (COG0480): MUN68_RS02360 (WP_249994897.1, 708 aa)
- InfB, Translation initiation factor IF-2, a GTPase (COG0532): MUN68_RS00715 (WP_249996452.1, 918 aa)
- PrfB, Protein chain release factor PrfB (COG1186): MUN68_RS07345 (WP_249994501.1, 369 aa), MUN68_RS15320 (WP_249993307.1, 135 aa)
- PrfC, Peptide chain release factor RF-3 (COG4108): MUN68_RS11970 (WP_249997388.1, 528 aa)
Not found in this genome: SUI2 (COG1093), GCD2 (COG1184), eRF1 (COG1503), GCD7 (COG1601), TIF6 (COG1976), EFB1 (COG2092), SelB (COG3276), TEF1 (COG5256), GCD11 (COG5257)
